A KEGG organism pathway
Organism: Microbacterium oxydans (Prokaryotes > Bacteria > Actinomycetota > Microbacterium)
The steps and any description are KEGG's general ones. This genome's genes are matched to them by orthology.

Reaction sequence 1 (genes listed for only part of it):
(1) Pantothenate => D-4'-Phosphopantothenate. ATP + Pantothenate <=> ADP + D-4'-Phosphopantothenate (R03018, EC 2.7.1.33). Catalysed by type I pantothenate kinase: coaA (CVS54_00963).
(2) D-4'-Phosphopantothenate => (R)-4'-Phosphopantothenoyl-L-cysteine. Reaction R04230 or R04231. No gene is listed for this step.
(3) (R)-4'-Phosphopantothenoyl-L-cysteine => Pantetheine 4'-phosphate. Reaction R03269. No gene is listed for this step.
(4) Pantetheine 4'-phosphate <=> Dephospho-CoA. ATP + Pantetheine 4'-phosphate <=> Diphosphate + Dephospho-CoA (R03035, EC 2.7.7.3). Catalysed by pantetheine-phosphate adenylyltransferase: coaD (CVS54_02041).
(5) Dephospho-CoA => CoA. ATP + Dephospho-CoA <=> ADP + CoA (R00130, EC 2.7.1.24). Catalysed by dephospho-CoA kinase: coaE (CVS54_01534).

Reaction sequence 2 (genes listed for only part of it):
(1) L-Valine <=> 3-Methyl-2-oxobutanoic acid. L-Valine + 2-Oxoglutarate <=> 3-Methyl-2-oxobutanoic acid + L-Glutamate (R01214, EC 2.6.1.42). Catalysed by branched-chain amino acid aminotransferase: ilvE (CVS54_02080).
(2) 3-Methyl-2-oxobutanoic acid => 2-Dehydropantoate. 5,10-Methylenetetrahydrofolate + 3-Methyl-2-oxobutanoic acid + H2O <=> Tetrahydrofolate + 2-Dehydropantoate (R01226, EC 2.1.2.11). Catalysed by 3-methyl-2-oxobutanoate hydroxymethyltransferase: panB (CVS54_00312).
(3) 2-Dehydropantoate <=> (R)-Pantoate. Reaction R02472. No gene is listed for this step.
(4) New starting compound: L-Aspartate => beta-Alanine. Reaction R00489. No gene is listed for this step.
(5) (R)-Pantoate + beta-Alanine => Pantothenate. ATP + (R)-Pantoate + beta-Alanine <=> AMP + Diphosphate + Pantothenate (R02473, EC 6.3.2.1). Catalysed by pantoate--beta-alanine ligase: panC (CVS54_00311).

Further reactions:
  3-Aminopropanal => beta-Alanine. 3-Aminopropanal + NAD+ + H2O <=> beta-Alanine + NADH + H+ (R00904, EC 1.2.1.3). Catalysed by aldehyde dehydrogenase (NAD+): aldA (CVS54_01565).
  CoA + Apo-[acyl-carrier protein] => Acyl-carrier protein + Adenosine 3',5'-bisphosphate. CoA + Apo-[acyl-carrier protein] <=> Adenosine 3',5'-bisphosphate + Acyl-carrier protein (R01625, EC 2.7.8.7). Catalysed by holo-[acyl-carrier protein] synthase: acpS (CVS54_00965).
  Pyruvate => (S)-2-Acetolactate. (S)-2-Acetolactate + CO2 <=> 2 Pyruvate (R00226, EC 2.2.1.6). Catalysed by acetolactate synthase I/II/III large subunit: ilvB (CVS54_01119), ilvB1 (CVS54_02100); acetolactate synthase I/III small subunit: ilvH (CVS54_02099).
  (S)-2-Acetolactate => (R)-2,3-Dihydroxy-3-methylbutanoate. (R)-2,3-Dihydroxy-3-methylbutanoate + NADP+ <=> (S)-2-Acetolactate + NADPH + H+ (R04439, EC 1.1.1.86). Catalysed by ketol-acid reductoisomerase: ilvC (CVS54_02098).
  (R)-2,3-Dihydroxy-3-methylbutanoate => 3-Methyl-2-oxobutanoic acid. (R)-2,3-Dihydroxy-3-methylbutanoate <=> 3-Methyl-2-oxobutanoic acid + H2O (R04441, EC 4.2.1.9). Catalysed by dihydroxy-acid dehydratase: ilvD (CVS54_02101).
  Pantetheine => Pantetheine 4'-phosphate. ATP + Pantetheine <=> ADP + Pantetheine 4'-phosphate (R02971, EC 2.7.1.33). Catalysed by type I pantothenate kinase: coaA.
  N-((R)-Pantothenoyl)-L-cysteine => (R)-4'-Phosphopantothenoyl-L-cysteine. ATP + N-((R)-Pantothenoyl)-L-cysteine <=> ADP + (R)-4'-Phosphopantothenoyl-L-cysteine (R04391, EC 2.7.1.33). Catalysed by type I pantothenate kinase: coaA.

Other genes on the map:
  coaBC (CVS54_03451): Coenzyme

Name of this pathway: Pantothenate and CoA biosynthesis - Microbacterium oxydans
KEGG pathway moy00770
Class: Metabolism > Metabolism of cofactors and vitamins

Modules complete in this genome:
  Valine/isoleucine biosynthesis, pyruvate => valine / 2-oxobutanoate => isoleucine (M00019)
  Coenzyme A biosynthesis, pantothenate => CoA (M00120)
